Galactose metabolism in Methanosaeta harundinacea (strain 6Ac)
Subsystem of Path2Models BMID000000142829, a genome-scale metabolic model of Methanosaeta harundinacea (strain 6Ac). It holds 9 reactions and 6 genes.
The model assigns no subsystems; reactions are grouped by the KEGG pathway of their KEGG reaction, so a group may be only a fragment of its pathway. Arrows are two-way because the pipeline did not curate directions.

1. ATP:alpha-D-glucose 6-phosphotransferase, EC 2.7.1.1, 2.7.1.2
   H(+) + alpha-D-glucose 6-phosphate(2-) + ADP <-> ATP + alpha-D-glucose  (intracellular)
   Genes: MHAR_RS04640

2. alpha-D-Glucose 6-phosphate phosphohydrolase, EC 3.1.3.9
   H2O + alpha-D-glucose 6-phosphate(2-) <-> phosphate + alpha-D-glucose  (intracellular)
   Genes: MHAR_RS04640

3. ATP:D-tagatose-6-phosphate 1-phosphotransferase, EC 2.7.1.11, 2.7.1.144, 2.7.1.145, 2.7.1.56
   H(+) + D-tagatose 1,6-bisphosphate + ADP <-> ATP + D-tagatofuranose 6-phosphate(2-)  (intracellular)
   Genes: MHAR_RS11195 or pfkB

4. CTP:D-Tagatose 6-phosphate 1-phosphotransferase, EC 2.7.1.11
   2 H(+) + D-tagatose 1,6-bisphosphate + CDP <-> CTP(3-) + D-tagatofuranose 6-phosphate(2-)  (intracellular)
   Genes: MHAR_RS11195 or pfkB

5. UTP:D-Tagatose 6-phosphate 1-phosphotransferase, EC 2.7.1.11
   2 H(+) + D-tagatose 1,6-bisphosphate + UDP <-> UTP (3-) + D-tagatofuranose 6-phosphate(2-)  (intracellular)
   Genes: MHAR_RS11195 or pfkB

6. ITP:D-Tagatose 6-phosphate 1-phosphotransferase, EC 2.7.1.11
   2 H(+) + D-tagatose 1,6-bisphosphate + IDP <-> ITP(3-) + D-tagatofuranose 6-phosphate(2-)  (intracellular)
   Genes: MHAR_RS11195 or pfkB

7. UTP:alpha-D-galactose-1-phosphate uridylyltransferase, EC 2.7.7.10
   H(+) + diphosphate(3-) + UDP-alpha-D-galactose <-> H(+) + UTP (3-) + alpha-D-galactose 1-phosphate(2-)  (intracellular)
   Genes: MHAR_RS10145

8. UDP-glucose:alpha-D-galactose-1-phosphate uridylyltransferase, EC 2.7.7.12
   alpha-D-galactose 1-phosphate(2-) + UDP-D-glucose(2-) <-> alpha-D-glucose 1-phosphate(2-) + UDP-alpha-D-galactose  (intracellular)
   Genes: MHAR_RS10145

9. UDP-glucose 4-epimerase, EC 5.1.3.2
   UDP-D-glucose(2-) <-> UDP-alpha-D-galactose  (intracellular)
   Genes: MHAR_RS05680 or MHAR_RS06925

Genes: MHAR_RS04640, MHAR_RS11195, pfkB, MHAR_RS05680, MHAR_RS06925, MHAR_RS10145